23S rRNA modification in Mycobacterium marinum M

Genome GCF_000018345.1 (Actinomycetota); 3 of 12 orthologous groups present.

- RlmE, 23S rRNA U2552 (ribose-2'-O)-methylase RlmE/FtsJ (COG0293; EC 2.1.1.166): MMAR_RS22610 (WP_012396063.1, 221 aa)
- RlmN, 23S rRNA A2503 and tRNA A37 adenine C2-methylase RlmN (COG0820; EC 2.1.1.192): MMAR_RS09070 (WP_012393628.1, 364 aa)
- RluA, 23S rRNA- or tRNA-specific pseudouridine synthase RluA (COG0564; EC 5.4.99.28;EC 5.4.99.29): MMAR_RS06100 (WP_012393109.1, 288 aa), MMAR_RS11770 (WP_012394111.1, 303 aa)
Not found in this genome: RlmF (COG3129), RlmH (COG1576), RlmJ (COG2961), RlmK (COG1092), RlmL (COG0116), RlmM (COG2933), RlhA (COG0826), MrnC (COG1939), YhaM (COG3481)
